Vesicle trafficking > post-Golgi trafficking > vesicle tethering > RAB-GTPase membrane association
Tarenaya hassleriana, MapMan bin assignment (PLAZA 5.0)

Identifier: 22.3.4.4
Parent bin: Vesicle trafficking > post-Golgi trafficking > vesicle tethering
Child terms with annotated genes: Vesicle trafficking > post-Golgi trafficking > vesicle tethering > RAB-GTPase membrane association > RAB-GTPase geranylgeranyltransferase (RGT) complex (3); Vesicle trafficking > post-Golgi trafficking > vesicle tethering > RAB-GTPase membrane association > RAB-GTPase GDP-dissociation inhibitor (RAB-GDI) (4); Vesicle trafficking > post-Golgi trafficking > vesicle tethering > RAB-GTPase membrane association > RAB-GDI displacement factor (GDF) activities (22)

Vesicle trafficking > post-Golgi trafficking > vesicle tethering > RAB-GTPase membrane association > RAB-GTPase geranylgeranyltransferase (RGT) complex (3):
THA.LOC104799137, THA.LOC104804716, THA.LOC104823506

Vesicle trafficking > post-Golgi trafficking > vesicle tethering > RAB-GTPase membrane association > RAB-GTPase GDP-dissociation inhibitor (RAB-GDI) (4):
THA.LOC104802353, THA.LOC104819325, THA.LOC104804330, THA.LOC104799782

Vesicle trafficking > post-Golgi trafficking > vesicle tethering > RAB-GTPase membrane association > RAB-GDI displacement factor (GDF) activities (22):
THA.LOC104798721, THA.LOC104801098, THA.LOC104801883, THA.LOC104805821, THA.LOC104806053, THA.LOC104808383, THA.LOC104810128, THA.LOC104810305, THA.LOC104811877, THA.LOC104813466, THA.LOC104816246, THA.LOC104816527, THA.LOC104816578, THA.LOC104818140, THA.LOC104822631, THA.LOC104823366, THA.LOC104823750, THA.LOC104825168, THA.LOC104826070, THA.LOC104826870, THA.LOC104827026, THA.LOC109116566
